Organism: Acidiphilium multivorum AIU301, genome GCF_000202835.1 (Alphaproteobacteria); 6 of 12 orthologous groups of one pathway present.

- RlmE, 23S rRNA U2552 (ribose-2'-O)-methylase RlmE/FtsJ (COG0293; EC 2.1.1.166): ACMV_RS11235 (WP_007424595.1, 225 aa)
- RlmH, 23S rRNA pseudoU1915 N3-methylase RlmH (COG1576; EC 2.1.1.177): ACMV_RS07930 (WP_011942327.1, 158 aa)
- RlmJ, 23S rRNA A2030 N6-methylase RlmJ (COG2961; EC 2.1.1.266): ACMV_RS07580 (WP_007421858.1, 273 aa)
- RlmN, 23S rRNA A2503 and tRNA A37 adenine C2-methylase RlmN (COG0820; EC 2.1.1.192): ACMV_RS15045 (WP_012040247.1, 390 aa)
- RlhA, 23S rRNA C2501 and tRNA U34 5'-hydroxylation protein RlhA/YrrN/YrrO (COG0826): ACMV_RS18885 (WP_013635120.1, 331 aa), ACMV_RS18890 (WP_013635121.1, 299 aa)
- RluA, 23S rRNA- or tRNA-specific pseudouridine synthase RluA (COG0564; EC 5.4.99.28;EC 5.4.99.29): ACMV_RS00905 (WP_007423036.1, 324 aa), ACMV_RS05175 (WP_013639769.1, 224 aa), ACMV_RS15140 (WP_013640970.1, 332 aa)
Not found in this genome: RlmF (COG3129), RlmK (COG1092), RlmL (COG0116), RlmM (COG2933), MrnC (COG1939), YhaM (COG3481)

Pathway or system: 23S rRNA modification.
